Benzoate degradation - Tessaracoccus sp. T2.5-30
KEGG pathway tez00362
Organism: Tessaracoccus sp. T2.5-30 (Prokaryotes > Bacteria > Actinomycetota > Tessaracoccus)
Derived from the reference map by orthology, which does not show that the pathway is active here.
Class: Metabolism > Xenobiotics biodegradation and metabolism

Reactions:
* Catechol => 2-Hydroxymuconate semialdehyde. Catechol + Oxygen <=> 2-Hydroxymuconate semialdehyde (R00816, EC 1.13.11.2). Catalysed by catechol 2,3-dioxygenase: BKM78_09100.
* Acetoacetyl-CoA => Acetyl-CoA. 2 Acetyl-CoA <=> CoA + Acetoacetyl-CoA (R00238, EC 2.3.1.9). Catalysed by acetyl-CoA C-acetyltransferase: BKM78_11280.
* 3-Sulfocatechol => 2-Hydroxymuconate. 3-Sulfocatechol + Oxygen + H2O <=> 2-Hydroxymuconate + Sulfite (R07795, EC 1.13.11.2). Catalysed by catechol 2,3-dioxygenase: BKM78_09100.
